# Coenzyme metabolism > iron-sulfur cluster assembly machinery > mitochondrial ISC system > assembly phase > adrenodoxin (FDX)

Organism: Oryza sativa Japonica Group
Source: MapMan bin assignment (MapMan store resource 541)

Genes assigned to this bin (2):
- LOC4342226 (adrenodoxin-like protein 2, mitochondrial)
- LOC4347157 (uncharacterized LOC4347157)

Identifier: 7.11.2.1.5
Parent bin: Coenzyme metabolism > iron-sulfur cluster assembly machinery > mitochondrial ISC system > assembly phase
